A KEGG organism pathway
Organism: Fibrobacter succinogenes (Prokaryotes > Bacteria > Fibrobacterota > Fibrobacter)
Derived from the reference map by orthology, which does not show that the pathway is active here.
Only part of this genome's gene assignments is listed here.

## Interactions and regulation (reference wiring, genes placed by orthology)
* FSU_0861 [iscS] activates FSU_0568 [moeB]/FSU_0573 [moeZR].
* thiS_1/thiS_2 activates FSU_0171 [thiF].

## Genes
* trmU_1 (FSU_1309): tRNA (5-methylaminomethyl-2-thiouridylate)-methyltransferase [K00566; EC 2.8.1.13]
* trmU_2 (FSU_1528): tRNA (5-methylaminomethyl-2-thiouridylate)-methyltransferase [K00566; EC 2.8.1.13]
* FSU_0171: putative adenylyltransferase ThiF [K03148; EC 2.7.7.73]
* thiS_1 (FSU_0170): sulfur carrier protein [K03154]
* thiS_2 (FSU_0567): sulfur carrier protein [K03154]
* FSU_0861: aminotransferase, class V [K04487; EC 2.8.1.7]
* FSU_0568: HesA/MoeB/ThiF family protein [K21029; EC 2.7.7.80]
* FSU_0569: Mov34/MPN/PAD-1 family protein [K21140; EC 3.13.1.6]
* FSU_0573: HesA/MoeB/ThiF family protein [K21147; EC 2.7.7.80, 2.7.7.-, 2.8.1.11, 2.8.1.-]

This pathway is Sulfur relay system - Fibrobacter succinogenes.
KEGG pathway fsc04122
Class: Genetic Information Processing > Folding, sorting and degradation

Ubiquitin and ubiquitin-like proteins (Ubls) are signalling messengers that control many cellular functions, such as cell proliferation, apoptosis, and DNA repair. It is suggested that Ub-protein modification evolved from prokaryotic sulfurtransfer systems. Molybdenum cofactor (Moco) and thiamin are sulfur-containing cofactors whose biosynthesis includes a key sulfur transfer step that uses unique sulfur carrier proteins, MoaD and ThiS. Ubiquitin, MoaD, and ThiS are all structurally related proteins whose C-termini are activated through adenylation by homologous E1-like enzymes. s2T biosynthesis may share similar chemistry with Moco and thiamin synthesis. In Saccharomyces cerevisiae, Urm1 and Uba4 function as part of a ubl protein conjugation system, though they have sequence homology to bacterial sulfur-transfer enzymes and the ability to function in sulfur transfer.
